# Cyanoamino acid metabolism - Natrinema pellirubrum
KEGG pathway npe00460
Organism: Natrinema pellirubrum (Prokaryotes > Archaea > Methanobacteriota > Natrinema)
The steps and any description are KEGG's general ones. This genome's genes are matched to them by orthology.
Class: Metabolism > Metabolism of other amino acids

Reactions
* L-Asparagine => L-Aspartate. L-Asparagine + H2O <=> L-Aspartate + Ammonia (R00485, EC 3.5.1.1). Catalysed by L-asparaginase: Natpe_3529.
* Glycine <=> L-Serine. 5,10-Methylenetetrahydrofolate + Glycine + H2O <=> Tetrahydrofolate + L-Serine (R00945, EC 2.1.2.1). Catalysed by glycine hydroxymethyltransferase: Natpe_2511.

Compounds on the reference map, across all species
Ammonia; Glycine; L-Aspartate; L-Serine; L-Phenylalanine; L-Tyrosine; L-Cysteine; L-Asparagine; L-Valine; Glutamate; L-Isoleucine; Formamide; Mandelonitrile; Prunasin; Hydrogen cyanide; Alanine; Linamarin; 3-Cyano-L-alanine; Acetone cyanohydrin; N-Hydroxy-L-tyrosine; (E)-2-Methylpropanal oxime; (S)-4-Hydroxymandelonitrile; (E)-4-Hydroxyphenylacetaldoxime; Dhurrin; 3-Aminopropiononitrile; gamma-Glutamyl-beta-cyanoalanine; alpha-Aminopropiononitrile; gamma-Amino-gamma-cyanobutanoate; gamma-Glutamyl-beta-aminopropiononitrile; Amygdalin; Lotaustralin; N,N-Dihydroxy-L-tyrosine; Phenylacetonitrile; (Z)-Phenylacetaldehyde oxime; (2R)-2-Hydroxy-2-methylbutanenitrile; (E)-2-Methylbutanal oxime; N-Hydroxy-L-phenylalanine; (E)-Phenylacetaldoxime; N,N-Dihydroxy-L-phenylalanine; N-Hydroxy-L-isoleucine; N,N-Dihydroxy-L-isoleucine; (Z)-2-Methylbutanal oxime; N-Hydroxy-L-valine; N,N-Dihydroxy-L-valine; (Z)-2-Methylpropanal oxime

Related pathways
* Alanine, aspartate and glutamate metabolism; Glycine, serine and threonine metabolism; Cysteine and methionine metabolism; Valine, leucine and isoleucine biosynthesis; Tyrosine metabolism; Phenylalanine metabolism; beta-Alanine metabolism; Selenocompound metabolism; D-Amino acid metabolism; Glutathione metabolism; Nitrogen metabolism
